Glycerol degradation via glycerol kinase pathway in Samsonia erythrinae

Class: Polyol metabolism. Proteins placed by automatic annotation (unreviewed entries).

Sub-pathway: sn-glycerol 3-phosphate from glycerol
Step 1 of 1: glycerol kinase (EC 2.7.1.30). Genes: glpK (EDC54_11227, A0A4R3VF50)
  glycerol + ATP = sn-glycerol 3-phosphate + ADP + H(+) [RHEA:21644]

Sub-pathway: glycerone phosphate from sn-glycerol 3-phosphate (anaerobic route)
Step 1 of 1: glycerol-3-phosphate dehydrogenase (EC 1.1.5.3). Genes: EDC54_10791 (A0A4R3VM94), glpB (EDC54_10792, A0A4R3VMI2)
  a quinone + sn-glycerol 3-phosphate = dihydroxyacetone phosphate + a quinol [RHEA:18977]
